Ribosome - Streptomyces kanamyceticus
KEGG pathway ska03010
Organism: Streptomyces kanamyceticus (Prokaryotes > Bacteria > Actinomycetota > Streptomyces)
Derived from the reference map by orthology, which does not show that the pathway is active here.
Class: Genetic Information Processing > Translation

[Genes]
CP970_11645: 16S ribosomal RNA [K01977]
CP970_18815: 16S ribosomal RNA [K01977]
CP970_22995: 16S ribosomal RNA [K01977]
CP970_26475: 16S ribosomal RNA [K01977]
CP970_34190: 16S ribosomal RNA [K01977]
CP970_37235: 16S ribosomal RNA [K01977]
CP970_11640: 23S ribosomal RNA [K01980]
CP970_18810: 23S ribosomal RNA [K01980]
CP970_23000: 23S ribosomal RNA [K01980]
CP970_26480: 23S ribosomal RNA [K01980]
CP970_34195: 23S ribosomal RNA [K01980]
CP970_37240: 23S ribosomal RNA [K01980]
rrf (CP970_11635): 5S ribosomal RNA [K01985]
rrf (CP970_18805): 5S ribosomal RNA [K01985]
rrf (CP970_23005): 5S ribosomal RNA [K01985]
rrf (CP970_26485): 5S ribosomal RNA [K01985]
rrf (CP970_34200): 5S ribosomal RNA [K01985]
rrf (CP970_37245): 5S ribosomal RNA [K01985]
CP970_32820: 30S ribosomal protein S1 [K02945]
rpsB (CP970_12105): 30S ribosomal protein S2 [K02967]
CP970_17330: 30S ribosomal protein S3 [K02982]
CP970_36340: 30S ribosomal protein S4 [K02986]
CP970_17270: 30S ribosomal protein S5 [K02988]
CP970_21550: 30S ribosomal protein S6 [K02990]
CP970_17380: 30S ribosomal protein S7 [K02992]
CP970_17285: 30S ribosomal protein S8 [K02994]
CP970_17180: 30S ribosomal protein S9 [K02996]
CP970_17365: 30S ribosomal protein S10 [K02946]
CP970_17215: 30S ribosomal protein S11 [K02948]
CP970_17385: 30S ribosomal protein S12 [K02950]
CP970_17220: 30S ribosomal protein S13 [K02952]
CP970_17295: 30S ribosomal protein S14 type Z [K02954]
CP970_19305: 30S ribosomal protein S14 [K02954]
CP970_11700: 30S ribosomal protein S15 [K02956]
CP970_12190: 30S ribosomal protein S16 [K02959]
CP970_17315: 30S ribosomal protein S17 [K02961]
rpsR (CP970_19280): 30S ribosomal protein S18 [K02963]
rpsR (CP970_21560): 30S ribosomal protein S18 [K02963]
CP970_17340: 30S ribosomal protein S19 [K02965]
CP970_29190: 30S ribosomal protein S20 [K02968]
CP970_17455: 50S ribosomal protein L1 [K02863]
CP970_17345: 50S ribosomal protein L2 [K02886]
CP970_17360: 50S ribosomal protein L3 [K02906]
CP970_17355: 50S ribosomal protein L4 [K02926]
CP970_17300: 50S ribosomal protein L5 [K02931]
CP970_17280: 50S ribosomal protein L6 [K02933]
CP970_21565: 50S ribosomal protein L9 [K02939]
CP970_17440: 50S ribosomal protein L10 [K02864]
rplK (CP970_17460): 50S ribosomal protein L11 [K02867]
CP970_17435: 50S ribosomal protein L7/L12 [K02935]
CP970_17185: 50S ribosomal protein L13 [K02871]
CP970_17310: 50S ribosomal protein L14 [K02874]
CP970_17260: 50S ribosomal protein L15 [K02876]
CP970_17325: 50S ribosomal protein L16 [K02878]
CP970_17205: 50S ribosomal protein L17 [K02879]
CP970_17275: 50S ribosomal protein L18 [K02881]
CP970_12170: 50S ribosomal protein L19 [K02884]
CP970_35730: 50S ribosomal protein L20 [K02887]
rplU (CP970_29020): 50S ribosomal protein L21 [K02888]
CP970_17335: 50S ribosomal protein L22 [K02890]
CP970_17350: 50S ribosomal protein L23 [K02892]
CP970_17305: 50S ribosomal protein L24 [K02895]
CP970_25730: 50S ribosomal protein L25/general stress protein Ctc [K02897]
CP970_29025: 50S ribosomal protein L27 [K02899]
rpmB (CP970_12335): 50S ribosomal protein L28 [K02902]
rpmB (CP970_19300): 50S ribosomal protein L28 [K02902]
CP970_17320: 50S ribosomal protein L29 [K02904]
rpmD (CP970_17265): 50S ribosomal protein L30 [K02907]
rpmE (CP970_13715): 50S ribosomal protein L31 [K02909]
CP970_19290: type B 50S ribosomal protein L31 [K02909]
CP970_12300: 50S ribosomal protein L32 [K02911]
rpmG (CP970_17525): 50S ribosomal protein L33 [K02913]
rpmG (CP970_19295): 50S ribosomal protein L33 [K02913]
CP970_21415: 50S ribosomal protein L34 [K02914]
CP970_35725: 50S ribosomal protein L35 [K02916]
CP970_17225: 50S ribosomal protein L36 [K02919]
